Organism: Slackia exigua ATCC 700122. Proteins placed by automatic annotation (unreviewed entries).

Sub-pathway: L-homoserine from L-aspartate
Step 1 of 3: aspartate kinase (EC 2.7.2.4). Genes: HMPREF0762_00353 (D0WEW7)
  L-aspartate + ATP = 4-phospho-L-aspartate + ADP [RHEA:23776]
Step 2 of 3: aspartate-semialdehyde dehydrogenase (EC 1.2.1.11). Genes: asd (HMPREF0762_00352, D0WEW6)
  L-aspartate 4-semialdehyde + phosphate + NADP(+) = 4-phospho-L-aspartate + NADPH + H(+) [RHEA:24284]
Step 3 of 3: homoserine dehydrogenase (EC 1.1.1.3). Genes: HMPREF0762_01368 (D0WHQ0)
  L-homoserine + NAD(+) = L-aspartate 4-semialdehyde + NADH + H(+) [RHEA:15757]
  L-homoserine + NADP(+) = L-aspartate 4-semialdehyde + NADPH + H(+) [RHEA:15761]

Sub-pathway: O-acetyl-L-homoserine from L-homoserine
Step 1 of 1: homoserine O-acetyltransferase (EC 2.3.1.31). Genes: metA (HMPREF0762_00716, D0WFW6)
  L-homoserine + acetyl-CoA = O-acetyl-L-homoserine + CoA [RHEA:13701]

Pathway: L-methionine biosynthesis via de novo pathway (amino-acid biosynthesis) in Slackia exigua ATCC 700122.
